A KEGG organism pathway
Organism: Fusobacterium vincentii 3_1_36A2 (Prokaryotes > Bacteria > Fusobacteriota > Fusobacterium)
Projected from a reference pathway through KEGG orthologs, so not all of it need apply to this organism.

Reactions
- (S)-2-Methylbutanoyl-CoA => 2-Methylbut-2-enoyl-CoA. (S)-2-Methylbutanoyl-CoA + Acceptor <=> 2-Methylbut-2-enoyl-CoA + Reduced acceptor (R03172, EC 1.3.8.1). Catalysed by butyryl-CoA dehydrogenase: HMPREF0946_00268.
- Acetyl-CoA <=> Acetoacetyl-CoA. 2 Acetyl-CoA <=> CoA + Acetoacetyl-CoA (R00238, EC 2.3.1.9). Catalysed by acetyl-CoA C-acetyltransferase: HMPREF0946_00048.
- 2-Methylpropanoyl-CoA => 2-Methylprop-2-enoyl-CoA. 2-Methylpropanoyl-CoA + Acceptor <=> 2-Methylprop-2-enoyl-CoA + Reduced acceptor (R02661, EC 1.3.8.1). Catalysed by butyryl-CoA dehydrogenase: HMPREF0946_00268.
- (S)-Methylmalonate semialdehyde => Methylmalonate. (S)-Methylmalonate semialdehyde + NAD+ + H2O <=> Methylmalonate + NADH + H+ (R03869, EC 1.2.1.3). Catalysed by aldehyde dehydrogenase (NAD+): HMPREF0946_00010.

Name of this pathway: Valine, leucine and isoleucine degradation - Fusobacterium vincentii 3_1_36A2
KEGG pathway fnc00280
Class: Metabolism > Amino acid metabolism
